MapMan bin: Multi-process regulation > phosphatidylinositol and inositol phosphate system > biosynthesis > phosphatidylinositol kinase activities > phosphatidylinositol 4-kinase activities > phosphatidylinositol 4-kinase (PI4K-alpha)
Species: Schrenkiella parvula
Database: MapMan bin assignment (PLAZA 5.0)
Identifier: 27.5.1.4.2.1
Parent bin: Multi-process regulation > phosphatidylinositol and inositol phosphate system > biosynthesis > phosphatidylinositol kinase activities > phosphatidylinositol 4-kinase activities

Genes assigned to this bin (2):
- Sp1g36200
- Sp1g37760
